Organism: Indicator maculatus. Proteins placed by automatic annotation (unreviewed entries).

Member: tRNA carboxymethyluridine synthase (EC 2.3.1.311). Genes: Elp3 (INDMAC_R02672, A0A7L1G0R3)
  uridine(34) in tRNA + acetyl-CoA + S-adenosyl-L-methionine + H2O = 5-(carboxymethyl)uridine(34) in tRNA + 5'-deoxyadenosine + L-methionine + CoA + 2 H(+) [RHEA:61020]
Other members. Genes: Elp6 (INDMAC_R03069, A0A7L1GAY3), Urm1 (INDMAC_R13447, A0A7L1GMB9), Elp2 (INDMAC_R06015, A0A7L1GUN3), Elp4 (INDMAC_R03125, A0A7L1GWK4)

Pathway: 5-methoxycarbonylmethyl-2-thiouridine-tRNA biosynthesis (trna modification) in Indicator maculatus.
